AGORA2 Coprobacillus sp 8 2 54BFAA: CoA synthesis
Organism: Coprobacillus sp 8 2 54BFAA
8 reactions and 7 genes.

1. acyl-carrier protein synthase (ACPS1), EC 2.7.8.7
   apoprotein + CoA => acyl carrier protein + H+ + adenosine 3,5-bismonophosphate(4-)  (cytosol)
   Genes: HMPREF0978_RS06850

2. 2 dehydropantoate 2 reductase (DPRr), EC 1.1.1.169
   2-Dehydropantoate + H+ + NADPH <=> NADP+ + (R)-Pantoate  (cytosol)
   Genes: HMPREF0978_RS14530 or HMPREF0978_RS10795

3. Pantothenate Kinase (PNTK), EC 2.7.1.33
   ATP + (R)-Pantothenate => D-4-Phosphopantothenate + ADP + H+  (cytosol)
   Genes: HMPREF0978_RS06445

4. Phosphopantothenate-Cysteine Ligase (PPNCL3), EC 6.3.2.-, 6.3.2.5
   D-4-Phosphopantothenate + ATP + L-cysteine => N-((R)-4-Phosphopantothenoyl)-L-cysteine + AMP + H+ + Diphosphate  (cytosol)
   Genes: HMPREF0978_RS06450

5. Phosphopantothenoylcysteine Decarboxylase (PPCDC), EC 4.1.1.36
   N-((R)-4-Phosphopantothenoyl)-L-cysteine + H+ => CO2 + Pantetheine 4-phosphate  (cytosol)
   Genes: HMPREF0978_RS06450 and HMPREF0978_RS06450

6. Phosphopantetheine Adenylyltransferase (Ec 2.7.7.3) (PTPAT)
   ATP + H+ + Pantetheine 4-phosphate => Dephospho-CoA + Diphosphate  (cytosol)
   Genes: HMPREF0978_RS16245

7. Dephospho Coenzyme A Kinase (DPCOAK), EC 2.7.1.24
   ATP + Dephospho-CoA => ADP + CoA + H+  (cytosol)
   Genes: HMPREF0978_RS15250

8. (R)-4-Phosphopantothenate:L-Cysteine Ligase Ec:6.3.2.5 (r0671)
   D-4-Phosphopantothenate + CTP + L-cysteine => N-((R)-4-Phosphopantothenoyl)-L-cysteine + CMP + H+ + Diphosphate  (cytosol)
   Genes: HMPREF0978_RS06450

Genes: HMPREF0978_RS06850, HMPREF0978_RS15250, HMPREF0978_RS14530, HMPREF0978_RS10795, HMPREF0978_RS06445, HMPREF0978_RS06450, HMPREF0978_RS16245